Alginate biosynthesis in Spirosoma sordidisoli

Class: Glycan biosynthesis. Proteins placed by automatic annotation (unreviewed entries).

Other members. Genes: EQG79_27105 (A0A4Q2UD06), EQG79_27095 (A0A4Q2UHU6)
